Heme biosynthesis in Oceanispirochaeta crateris K2

Genome GCF_008329965.1 (Spirochaetota); 6 of 14 orthologous groups present.

- GlnS, Glutamyl-tRNA synthetase (COG0008; EC 6.1.1.17): EXM22_RS03850 (WP_149485244.1, 494 aa), EXM22_RS05285 (WP_246157077.1, 571 aa)
- HemL, Glutamate-1-semialdehyde aminotransferase (COG0001; EC 5.4.3.8): EXM22_RS03995 (WP_149485273.1, 412 aa)
- HemE, Uroporphyrinogen-III decarboxylase (COG0407; EC 4.1.1.37): EXM22_RS06160 (WP_168203378.1, 385 aa), EXM22_RS10300 (WP_149486439.1, 346 aa), EXM22_RS10345 (WP_149486447.1, 351 aa), EXM22_RS12260 (WP_149486804.1, 351 aa), EXM22_RS15835 (WP_149487449.1, 449 aa), EXM22_RS16890 (WP_168203584.1, 274 aa), EXM22_RS16920 (WP_149487653.1, 379 aa), EXM22_RS16925 (WP_149487654.1, 388 aa), EXM22_RS16940 (WP_149487657.1, 377 aa), EXM22_RS18495 (WP_210411433.1, 79 aa), EXM22_RS18500 (WP_281289990.1, 63 aa)
- HemN, Coproporphyrinogen III oxidase, SAM-dependent (COG0635; EC 1.3.98.3): EXM22_RS06570 (WP_149485749.1, 394 aa)
- FldA, Protoporphyrinogen IX dehydrogenase (menaquionone) (COG0716; EC 1.3.5.3): EXM22_RS01390 (WP_149484791.1, 259 aa), EXM22_RS13865 (WP_149487097.1, 149 aa), EXM22_RS13970 (WP_149487117.1, 159 aa)
- HemH, Protoheme ferro-lyase (ferrochelatase) (COG0276; EC 4.99.1.1): EXM22_RS13530 (WP_149487042.1, 331 aa)
Not found in this genome: HemA (COG0373), HemB (COG0113), HemC (COG0181), HemD (COG1587), HemF (COG0408), HemY (COG1232), HemJ (COG1981), CysG2 (COG1648)
